Organism: Mycolicibacterium rhodesiae NBB3. Proteins placed by automatic annotation (unreviewed entries).

Sub-pathway: (S)-tetrahydrodipicolinate from L-aspartate
Step 1 of 4: aspartate kinase (EC 2.7.2.4). Genes: MycrhN_2086 (G8RQT3)
  L-aspartate + ATP = 4-phospho-L-aspartate + ADP [RHEA:23776]
Step 2 of 4: aspartate-semialdehyde dehydrogenase (EC 1.2.1.11). Genes: asd (MycrhN_2087, G8RQT4)
  L-aspartate 4-semialdehyde + phosphate + NADP(+) = 4-phospho-L-aspartate + NADPH + H(+) [RHEA:24284]
Step 3 of 4: 4-hydroxy-tetrahydrodipicolinate synthase (EC 4.3.3.7). Genes: dapA (MycrhN_5632, G8RKX3)
  L-aspartate 4-semialdehyde + pyruvate = (2S,4S)-4-hydroxy-2,3,4,5-tetrahydrodipicolinate + H2O + H(+) [RHEA:34171]
Step 4 of 4: 4-hydroxy-tetrahydrodipicolinate reductase (EC 1.17.1.8). Genes: dapB (MycrhN_5646, G8RKY7)
  (S)-2,3,4,5-tetrahydrodipicolinate + NADP(+) + H2O = (2S,4S)-4-hydroxy-2,3,4,5-tetrahydrodipicolinate + NADPH + H(+) [RHEA:35331]
  (S)-2,3,4,5-tetrahydrodipicolinate + NAD(+) + H2O = (2S,4S)-4-hydroxy-2,3,4,5-tetrahydrodipicolinate + NADH + H(+) [RHEA:35323]

Sub-pathway: LL-2,6-diaminopimelate from (S)-tetrahydrodipicolinate (succinylase route)
Step 1 of 3: 2,3,4,5-tetrahydropyridine-2,6-dicarboxylate N-succinyltransferase (EC 2.3.1.117). Genes: dapD (MycrhN_3669, G8RUH0)
  (S)-2,3,4,5-tetrahydrodipicolinate + succinyl-CoA + H2O = (S)-2-succinylamino-6-oxoheptanedioate + CoA [RHEA:17325]

Sub-pathway: DL-2,6-diaminopimelate from LL-2,6-diaminopimelate
Step 1 of 1: diaminopimelate epimerase (EC 5.1.1.7). Genes: dapF (MycrhN_5589, G8RKT0)
  (2S,6S)-2,6-diaminopimelate = meso-2,6-diaminopimelate [RHEA:15393]

Sub-pathway: L-lysine from DL-2,6-diaminopimelate
Step 1 of 1: diaminopimelate decarboxylase (EC 4.1.1.20). Genes: MycrhN_4786 (G8RSC4), lysA (MycrhN_3816, G8RWM3)
  meso-2,6-diaminopimelate + H(+) = L-lysine + CO2 [RHEA:15101]

Pathway: L-lysine biosynthesis via DAP pathway (amino-acid biosynthesis) in Mycolicibacterium rhodesiae NBB3.
